Organism: Acetobacter oeni. Proteins placed by automatic annotation (unreviewed entries).

Sub-pathway: dUMP from dCTP (dUTP route)
Step 1 of 2: dCTP deaminase (EC 3.5.4.13). Genes: dcd (AOE01nite_03530, A0A511XGT0)
  dCTP + H2O + H(+) = dUTP + NH4(+) [RHEA:22680]
Step 2 of 2: dUTP diphosphatase (EC 3.6.1.23). Genes: dut (AOE01nite_26730, A0A511XND7)
  dUTP + H2O = dUMP + diphosphate + H(+) [RHEA:10248]

Pathway: dUMP biosynthesis (pyrimidine metabolism) in Acetobacter oeni.
